L-arginine degradation via ADI pathway in Borreliella bissettiae DN127

Class: Amino-acid degradation. Proteins placed by automatic annotation (unreviewed entries).

Sub-pathway: carbamoyl phosphate from L-arginine
Step 1 of 2: arginine deiminase (EC 3.5.3.6). Genes: arcA (BbiDN127_0857, G0AMS8)
  L-arginine + H2O = L-citrulline + NH4(+) [RHEA:19597]
Step 2 of 2: ornithine carbamoyltransferase (EC 2.1.3.3). Genes: arcB (BbiDN127_0858, G0AMS9)
  carbamoyl phosphate + L-ornithine = L-citrulline + phosphate + H(+) [RHEA:19513]
